S-adenosyl-L-methionine biosynthesis in Mycoavidus cysteinexigens

Class: Amino-acid biosynthesis. Proteins placed by automatic annotation (unreviewed entries).

Sub-pathway: S-adenosyl-L-methionine from L-methionine
Step 1 of 1: methionine adenosyltransferase (EC 2.5.1.6). Genes: metK (MCB1EB_0073, A0A2Z6ES53)
  L-methionine + ATP + H2O = S-adenosyl-L-methionine + phosphate + diphosphate [RHEA:21080]
